Pathway: Methane metabolism - Thalassovita gelatinovora
KEGG pathway tgl00680
Organism: Thalassovita gelatinovora (Prokaryotes > Bacteria > Alphaproteobacteria > Thalassovita)
Projected from a reference pathway through KEGG orthologs, so not all of it need apply to this organism.
Class: Metabolism > Energy metabolism

Methane is metabolized principally by methanotrophs and methanogens in the global carbon cycle. Methanotrophs consume methane as the only source of carbon, while methanogens produce methane as a metabolic byproduct. Methylotrophs, which are microorganisms that can obtain energy for growth by oxidizing one-carbon compounds, such as methanol and methane, are situated between methanotrophs and methanogens. Methanogens can obtain energy for growth by converting a limited number of substrates to methane under anaerobic conditions. Three types of methanogenic pathways are known: CO2 to methane, methanol to methane, and acetate to methane. Methanogens use 2-mercaptoethanesulfonate (CoM; coenzyme M) as the terminal methyl carrier in methanogenesis and have four enzymes for CoM biosynthesis. Coenzyme B-Coenzyme M heterodisulfide reductase (Hdr), requiring for the final reaction steps of methanogenic pathway, is divided into two types: cytoplasmic HdrABC in most methanogens and membrane-bound HdrED in Methanosarcina species. In methanotrophs and methyltrophs methane is oxidized to form formaldehyde, which is at the diverging point for further oxidation to CO2 for energy source and assimilation for biosynthesis. There are three pathways that convert formaldehyde to C2 or C3 compounds: serine pathway, ribulose monophosphate pathway, and xylulose monophosphate pathway. The first two pathways are found in prokaryotes and the third is found in yeast. As a special case of methylotrophs, various amines can be used as carbon sources in trimethylamine metabolism.

Serine biosynthesis, glycerate-3P => serine (module M00020, complete in this genome):
1) 3-Phospho-D-glycerate => 3-Phosphonooxypyruvate. 3-Phospho-D-glycerate + NAD+ <=> 3-Phosphonooxypyruvate + NADH + H+ (R01513, EC 1.1.1.95). Catalysed by D-3-phosphoglycerate dehydrogenase / 2-oxoglutarate reductase: HFZ77_12525.
2) 3-Phosphonooxypyruvate => O-Phospho-L-serine. O-Phospho-L-serine + 2-Oxoglutarate <=> 3-Phosphonooxypyruvate + L-Glutamate (R04173, EC 2.6.1.52). Catalysed by phosphoserine aminotransferase: HFZ77_12520.
3) O-Phospho-L-serine => L-Serine. O-Phospho-L-serine + H2O <=> L-Serine + Orthophosphate (R00582, EC 3.1.3.3). Catalysed by phosphoserine phosphatase: serB (HFZ77_12515).

Formaldehyde assimilation, serine pathway (module M00346, partly present):
1) Glycine => L-Serine. 5,10-Methylenetetrahydrofolate + Glycine + H2O <=> Tetrahydrofolate + L-Serine (R00945, EC 2.1.2.1). Catalysed by glycine hydroxymethyltransferase: HFZ77_06740, HFZ77_08355.
2) L-Serine => Hydroxypyruvate. L-Serine + Glyoxylate <=> Hydroxypyruvate + Glycine (R00588, EC 2.6.1.45). Catalysed by alanine-glyoxylate transaminase / serine-glyoxylate transaminase / serine-pyruvate transaminase: HFZ77_17980.
3) Hydroxypyruvate => D-Glycerate. Reaction R01388. No gene is listed for this step.
4) D-Glycerate => 2-Phospho-D-glycerate. D-Glycerate + ATP <=> 2-Phospho-D-glycerate + ADP (R08572, EC 2.7.1.165). Catalysed by glycerate 2-kinase: HFZ77_09970.
5) 2-Phospho-D-glycerate <=> Phosphoenolpyruvate. 2-Phospho-D-glycerate <=> Phosphoenolpyruvate + H2O (R00658, EC 4.2.1.11). Catalysed by enolase 1/2/3: eno (HFZ77_02355).
6) Phosphoenolpyruvate => Oxaloacetate. Reaction R00345. No gene is listed for this step.
7) Oxaloacetate => (S)-Malate. (S)-Malate + NAD+ <=> Oxaloacetate + NADH + H+ (R00342, EC 1.1.1.37). Catalysed by malate dehydrogenase: mdh (HFZ77_08425).
8) (S)-Malate => L-Malyl-CoA. Reaction R01256. No gene is listed for this step.
9) L-Malyl-CoA => Glyoxylate. L-Malyl-CoA <=> Acetyl-CoA + Glyoxylate (R00473, EC 4.1.3.24). Catalysed by malyl-CoA/(S)-citramalyl-CoA lyase: HFZ77_14905.
10) Glyoxylate => Glycine. Reaction R00588 (HFZ77_17980), as in step 2 of module M00346.

Formaldehyde assimilation, xylulose monophosphate pathway (module M00344, partly present):
1) Formaldehyde => Glycerone. Reaction R01440. No gene is listed for this step.
2) Glycerone => Glycerone phosphate. Reaction R01011. No gene is listed for this step.
3) Glycerone phosphate <=> D-Fructose 1,6-bisphosphate. D-Fructose 1,6-bisphosphate <=> Glycerone phosphate + D-Glyceraldehyde 3-phosphate (R01068, EC 4.1.2.13). Catalysed by fructose-bisphosphate aldolase, class I: HFZ77_03025; fructose-bisphosphate aldolase, class II: HFZ77_07860.
4) D-Fructose 1,6-bisphosphate => D-Fructose 6-phosphate. D-Fructose 1,6-bisphosphate + H2O <=> D-Fructose 6-phosphate + Orthophosphate (R00762, EC 3.1.3.11). Catalysed by fructose-1,6-bisphosphatase I: HFZ77_07840, HFZ77_09800.

Further reactions:
- Acetate <=> Acetyl phosphate. ATP + Acetate <=> ADP + Acetyl phosphate (R00315, EC 2.7.2.1). Catalysed by acetate kinase: HFZ77_01535.
- Acetate <=> Acetyl-CoA. ATP + Acetate + CoA <=> AMP + Diphosphate + Acetyl-CoA (R00235, EC 6.2.1.1). Catalysed by acetyl-CoA synthetase: acs (HFZ77_01560), HFZ77_04820, acs (HFZ77_05110), acsA (HFZ77_16945).
- (2R)-3-Sulfolactate => 3-Sulfopyruvate. (2R)-3-Sulfolactate + NAD+ <=> 3-Sulfopyruvate + NADH + H+ (R07136, EC 1.1.1.37). Catalysed by malate dehydrogenase: mdh.
- Trimethylamine => 2-(Methylthio)ethanesulfonate. Trimethylamine + Coenzyme M <=> 2-(Methylthio)ethanesulfonate + Dimethylamine (R09124, EC 2.1.1.250). Catalysed by trimethylamine---corrinoid protein Co-methyltransferase: HFZ77_01845, HFZ77_06535.
- D-Fructose 6-phosphate => D-Fructose 1,6-bisphosphate. ATP + D-Fructose 6-phosphate <=> ADP + D-Fructose 1,6-bisphosphate (R00756, EC 2.7.1.11). Catalysed by 6-phosphofructokinase 2: HFZ77_07655.
- L-Serine => 5,10-Methylenetetrahydromethanopterin. L-Serine + 5,6,7,8-Tetrahydromethanopterin <=> 5,10-Methylenetetrahydromethanopterin + Glycine + H2O (R09099, EC 2.1.2.1). Catalysed by glycine hydroxymethyltransferase: HFZ77_06740, HFZ77_08355.
- 2-Phospho-D-glycerate <=> 3-Phospho-D-glycerate (R01518, EC 5.4.2.11, 5.4.2.12). Catalysed by 2,3-bisphosphoglycerate-dependent phosphoglycerate mutase: HFZ77_12225; 2,3-bisphosphoglycerate-independent phosphoglycerate mutase: HFZ77_12370.
- Formate => CO2. Formate + NAD+ <=> H+ + CO2 + NADH (R00519, EC 1.17.1.9). Catalysed by formate dehydrogenase major subunit: fdhF (HFZ77_14875); formate dehydrogenase iron-sulfur subunit: HFZ77_14880; formate dehydrogenase subunit delta: HFZ77_14865; formate dehydrogenase subunit gamma: HFZ77_14885.
- Pyruvate => Phosphoenolpyruvate. ATP + Pyruvate + H2O <=> AMP + Phosphoenolpyruvate + Orthophosphate (R00199, EC 2.7.9.2). Catalysed by pyruvate, water dikinase: ppsA (HFZ77_18495).
- S-(Hydroxymethyl)glutathione => S-Formylglutathione. S-(Hydroxymethyl)glutathione + NAD+ <=> S-Formylglutathione + NADH + H+ (R06983, EC 1.1.1.284). Catalysed by S-(hydroxymethyl)glutathione dehydrogenase / alcohol dehydrogenase: HFZ77_09510.
- S-Formylglutathione => Formate. S-Formylglutathione + H2O <=> Formate + Glutathione (R00527, EC 3.1.2.12). Catalysed by S-formylglutathione hydrolase: fghA (HFZ77_09485).

Modules complete in this genome:
- Serine biosynthesis, glycerate-3P => serine (M00020)
